MapMan bin: Solute transport > carrier-mediated transport > CDF superfamily > CDF family > manganese cation transporter (Mn-CDF)
Species: Durio zibethinus
Database: MapMan bin assignment (PLAZA 5.0)
Identifier: 24.2.9.2.2
Parent bin: Solute transport > carrier-mediated transport > CDF superfamily > CDF family

Genes assigned to this bin (9):
- Duzib168G1400
- Duzib170G0097
- Duzib268G0323
- Duzib106G1966
- Duzib128G0225
- Duzib268G1833
- Duzib268G0052
- Duzib150G0829
- Duzib114G0076
